Fatty acid degradation - Hylobates moloch (silvery gibbon)
KEGG pathway hmh00071
Organism: Hylobates moloch (silvery gibbon) (Eukaryotes > Animals > Mammals > Primates)
The steps and any description are KEGG's general ones. This genome's genes are matched to them by orthology.
Class: Metabolism > Lipid metabolism

beta-Oxidation (module M00087, complete in this genome):
Step 1: Palmitoyl-CoA => trans-Hexadec-2-enoyl-CoA. Palmitoyl-CoA + FAD <=> trans-Hexadec-2-enoyl-CoA + FADH2 (R01279, EC 1.3.3.6, 1.3.8.7, 1.3.8.8, 1.3.8.9). Catalysed by acyl-CoA oxidase: ACOX3 (116456701), ACOX1 (116483725); acyl-CoA dehydrogenase: ACADM (116469881); long-chain-acyl-CoA dehydrogenase: ACADL (116810363); very long chain acyl-CoA dehydrogenase: ACADVL (116459317).
Step 2: trans-Hexadec-2-enoyl-CoA <=> (S)-3-Hydroxyhexadecanoyl-CoA. (S)-3-Hydroxyhexadecanoyl-CoA <=> trans-Hexadec-2-enoyl-CoA + H2O (R04738, EC 4.2.1.17). Catalysed by enoyl-CoA hydratase: ECHS1 (116481644); enoyl-CoA hydratase / 3-hydroxyacyl-CoA dehydrogenase / 3,2-trans-enoyl-CoA isomerase: EHHADH (116479922); enoyl-CoA hydratase / long-chain 3-hydroxyacyl-CoA dehydrogenase: 116461684, HADHA (116480441).
Step 3: (S)-3-Hydroxyhexadecanoyl-CoA <=> 3-Oxopalmitoyl-CoA. (S)-3-Hydroxyhexadecanoyl-CoA + NAD+ <=> 3-Oxopalmitoyl-CoA + NADH + H+ (R04737, EC 1.1.1.211, 1.1.1.35). Catalysed by 3-hydroxyacyl-CoA dehydrogenase: HADH (116479443); enoyl-CoA hydratase / 3-hydroxyacyl-CoA dehydrogenase / 3,2-trans-enoyl-CoA isomerase: EHHADH; enoyl-CoA hydratase / long-chain 3-hydroxyacyl-CoA dehydrogenase: 116461684, HADHA.
Step 4: 3-Oxopalmitoyl-CoA <=> Tetradecanoyl-CoA + Acetyl-CoA. Tetradecanoyl-CoA + Acetyl-CoA <=> CoA + 3-Oxopalmitoyl-CoA (R03991, EC 2.3.1.16). Catalysed by acetyl-CoA acyltransferase 2: ACAA2 (116468550); acetyl-CoA acyltransferase: HADHB (116480442); acetyl-CoA acyltransferase 1: ACAA1 (116473666).
Step 5: Tetradecanoyl-CoA => trans-Tetradec-2-enoyl-CoA. Tetradecanoyl-CoA + FAD <=> trans-Tetradec-2-enoyl-CoA + FADH2 (R03990, EC 1.3.3.6, 1.3.8.7, 1.3.8.8, 1.3.8.9). Catalysed by acyl-CoA oxidase: ACOX3, ACOX1; acyl-CoA dehydrogenase: ACADM; long-chain-acyl-CoA dehydrogenase: ACADL; very long chain acyl-CoA dehydrogenase: ACADVL.
Step 6: trans-Tetradec-2-enoyl-CoA <=> (S)-3-Hydroxytetradecanoyl-CoA. (S)-3-Hydroxytetradecanoyl-CoA <=> trans-Tetradec-2-enoyl-CoA + H2O (R04740, EC 4.2.1.17). Catalysed by enoyl-CoA hydratase: ECHS1; enoyl-CoA hydratase / 3-hydroxyacyl-CoA dehydrogenase / 3,2-trans-enoyl-CoA isomerase: EHHADH; enoyl-CoA hydratase / long-chain 3-hydroxyacyl-CoA dehydrogenase: 116461684, HADHA.
Step 7: (S)-3-Hydroxytetradecanoyl-CoA <=> 3-Oxotetradecanoyl-CoA. (S)-3-Hydroxytetradecanoyl-CoA + NAD+ <=> 3-Oxotetradecanoyl-CoA + NADH (R04739, EC 1.1.1.211, 1.1.1.35). Catalysed by 3-hydroxyacyl-CoA dehydrogenase: HADH; enoyl-CoA hydratase / 3-hydroxyacyl-CoA dehydrogenase / 3,2-trans-enoyl-CoA isomerase: EHHADH; enoyl-CoA hydratase / long-chain 3-hydroxyacyl-CoA dehydrogenase: 116461684, HADHA.
Step 8: 3-Oxotetradecanoyl-CoA <=> Lauroyl-CoA + Acetyl-CoA. Lauroyl-CoA + Acetyl-CoA <=> CoA + 3-Oxotetradecanoyl-CoA (R03858, EC 2.3.1.16). Catalysed by acetyl-CoA acyltransferase 2: ACAA2; acetyl-CoA acyltransferase: HADHB; acetyl-CoA acyltransferase 1: ACAA1.
Step 9: Lauroyl-CoA => 2-trans-Dodecenoyl-CoA. Lauroyl-CoA + FAD <=> 2-trans-Dodecenoyl-CoA + FADH2 (R03857, EC 1.3.3.6, 1.3.8.7, 1.3.8.8). Catalysed by acyl-CoA oxidase: ACOX3, ACOX1; acyl-CoA dehydrogenase: ACADM; long-chain-acyl-CoA dehydrogenase: ACADL.
Step 10: 2-trans-Dodecenoyl-CoA <=> (S)-3-Hydroxydodecanoyl-CoA. (S)-3-Hydroxydodecanoyl-CoA <=> 2-trans-Dodecenoyl-CoA + H2O (R04170, EC 4.2.1.17). Catalysed by enoyl-CoA hydratase: ECHS1; enoyl-CoA hydratase / 3-hydroxyacyl-CoA dehydrogenase / 3,2-trans-enoyl-CoA isomerase: EHHADH; enoyl-CoA hydratase / long-chain 3-hydroxyacyl-CoA dehydrogenase: 116461684, HADHA.
Step 11: (S)-3-Hydroxydodecanoyl-CoA <=> 3-Oxododecanoyl-CoA. (S)-3-Hydroxydodecanoyl-CoA + NAD+ <=> 3-Oxododecanoyl-CoA + NADH + H+ (R04741, EC 1.1.1.211, 1.1.1.35). Catalysed by 3-hydroxyacyl-CoA dehydrogenase: HADH; enoyl-CoA hydratase / 3-hydroxyacyl-CoA dehydrogenase / 3,2-trans-enoyl-CoA isomerase: EHHADH; enoyl-CoA hydratase / long-chain 3-hydroxyacyl-CoA dehydrogenase: 116461684, HADHA.
Step 12: 3-Oxododecanoyl-CoA <=> Decanoyl-CoA + Acetyl-CoA. Decanoyl-CoA + Acetyl-CoA <=> CoA + 3-Oxododecanoyl-CoA (R04742, EC 2.3.1.16). Catalysed by acetyl-CoA acyltransferase 2: ACAA2; acetyl-CoA acyltransferase: HADHB; acetyl-CoA acyltransferase 1: ACAA1.
Step 13: Decanoyl-CoA => trans-Dec-2-enoyl-CoA. Decanoyl-CoA + FAD <=> trans-Dec-2-enoyl-CoA + FADH2 (R04754, EC 1.3.3.6, 1.3.8.7, 1.3.8.8). Catalysed by acyl-CoA oxidase: ACOX3, ACOX1; acyl-CoA dehydrogenase: ACADM; long-chain-acyl-CoA dehydrogenase: ACADL.
Step 14: trans-Dec-2-enoyl-CoA <=> (S)-Hydroxydecanoyl-CoA. (S)-Hydroxydecanoyl-CoA <=> trans-Dec-2-enoyl-CoA + H2O (R04744, EC 4.2.1.17). Catalysed by enoyl-CoA hydratase: ECHS1; enoyl-CoA hydratase / 3-hydroxyacyl-CoA dehydrogenase / 3,2-trans-enoyl-CoA isomerase: EHHADH; enoyl-CoA hydratase / long-chain 3-hydroxyacyl-CoA dehydrogenase: 116461684, HADHA.
Step 15: (S)-Hydroxydecanoyl-CoA <=> 3-Oxodecanoyl-CoA. (S)-Hydroxydecanoyl-CoA + NAD+ <=> 3-Oxodecanoyl-CoA + NADH + H+ (R04743, EC 1.1.1.211, 1.1.1.35). Catalysed by 3-hydroxyacyl-CoA dehydrogenase: HADH; enoyl-CoA hydratase / 3-hydroxyacyl-CoA dehydrogenase / 3,2-trans-enoyl-CoA isomerase: EHHADH; enoyl-CoA hydratase / long-chain 3-hydroxyacyl-CoA dehydrogenase: 116461684, HADHA.
Step 16: 3-Oxodecanoyl-CoA <=> Octanoyl-CoA + Acetyl-CoA. Octanoyl-CoA + Acetyl-CoA <=> CoA + 3-Oxodecanoyl-CoA (R03778, EC 2.3.1.16). Catalysed by acetyl-CoA acyltransferase 2: ACAA2; acetyl-CoA acyltransferase: HADHB; acetyl-CoA acyltransferase 1: ACAA1.
Step 17: Octanoyl-CoA => trans-Oct-2-enoyl-CoA. Octanoyl-CoA + FAD <=> trans-Oct-2-enoyl-CoA + FADH2 (R03777, EC 1.3.3.6, 1.3.8.7, 1.3.8.8). Catalysed by acyl-CoA oxidase: ACOX3, ACOX1; acyl-CoA dehydrogenase: ACADM; long-chain-acyl-CoA dehydrogenase: ACADL.
Step 18: trans-Oct-2-enoyl-CoA <=> (S)-3-Hydroxyoctanoyl-CoA. (S)-3-Hydroxyoctanoyl-CoA <=> trans-Oct-2-enoyl-CoA + H2O (R04746, EC 4.2.1.17). Catalysed by enoyl-CoA hydratase: ECHS1; enoyl-CoA hydratase / 3-hydroxyacyl-CoA dehydrogenase / 3,2-trans-enoyl-CoA isomerase: EHHADH; enoyl-CoA hydratase / long-chain 3-hydroxyacyl-CoA dehydrogenase: 116461684, HADHA.
Step 19: (S)-3-Hydroxyoctanoyl-CoA <=> 3-Oxooctanoyl-CoA. (S)-3-Hydroxyoctanoyl-CoA + NAD+ <=> 3-Oxooctanoyl-CoA + NADH + H+ (R04745, EC 1.1.1.211, 1.1.1.35). Catalysed by 3-hydroxyacyl-CoA dehydrogenase: HADH; enoyl-CoA hydratase / 3-hydroxyacyl-CoA dehydrogenase / 3,2-trans-enoyl-CoA isomerase: EHHADH; enoyl-CoA hydratase / long-chain 3-hydroxyacyl-CoA dehydrogenase: 116461684, HADHA.
Step 20: 3-Oxooctanoyl-CoA <=> Hexanoyl-CoA + Acetyl-CoA. Hexanoyl-CoA + Acetyl-CoA <=> CoA + 3-Oxooctanoyl-CoA (R04747, EC 2.3.1.16). Catalysed by acetyl-CoA acyltransferase 2: ACAA2; acetyl-CoA acyltransferase: HADHB; acetyl-CoA acyltransferase 1: ACAA1.
Step 21: Hexanoyl-CoA => trans-Hex-2-enoyl-CoA. Hexanoyl-CoA + FAD <=> trans-Hex-2-enoyl-CoA + FADH2 (R04751, EC 1.3.3.6, 1.3.8.1, 1.3.8.5, 1.3.8.7, 1.3.8.8). Catalysed by acyl-CoA oxidase: ACOX3, ACOX1; butyryl-CoA dehydrogenase: ACADS (116477810); acyl-CoA dehydrogenase: ACADM; long-chain-acyl-CoA dehydrogenase: ACADL; short-chain 2-methylacyl-CoA dehydrogenase: ACADSB (116482441).
Step 22: trans-Hex-2-enoyl-CoA <=> (S)-Hydroxyhexanoyl-CoA. (S)-Hydroxyhexanoyl-CoA <=> trans-Hex-2-enoyl-CoA + H2O (R04749, EC 4.2.1.17). Catalysed by enoyl-CoA hydratase: ECHS1; enoyl-CoA hydratase / 3-hydroxyacyl-CoA dehydrogenase / 3,2-trans-enoyl-CoA isomerase: EHHADH; enoyl-CoA hydratase / long-chain 3-hydroxyacyl-CoA dehydrogenase: 116461684, HADHA.
Step 23: (S)-Hydroxyhexanoyl-CoA <=> 3-Oxohexanoyl-CoA. (S)-Hydroxyhexanoyl-CoA + NAD+ <=> 3-Oxohexanoyl-CoA + NADH + H+ (R04748, EC 1.1.1.211, 1.1.1.35). Catalysed by 3-hydroxyacyl-CoA dehydrogenase: HADH; enoyl-CoA hydratase / 3-hydroxyacyl-CoA dehydrogenase / 3,2-trans-enoyl-CoA isomerase: EHHADH; enoyl-CoA hydratase / long-chain 3-hydroxyacyl-CoA dehydrogenase: 116461684, HADHA.
Step 24: 3-Oxohexanoyl-CoA <=> Butanoyl-CoA + Acetyl-CoA. Acetyl-CoA + Butanoyl-CoA <=> CoA + 3-Oxohexanoyl-CoA (R01177, EC 2.3.1.16, 2.3.1.9). Catalysed by acetyl-CoA C-acetyltransferase: ACAT2 (116473552), ACAT1 (116476896); acetyl-CoA acyltransferase 2: ACAA2; acetyl-CoA acyltransferase: HADHB; acetyl-CoA acyltransferase 1: ACAA1.
Step 25: Butanoyl-CoA => Crotonoyl-CoA. Butanoyl-CoA + FAD <=> FADH2 + Crotonoyl-CoA (R01175, EC 1.3.3.6, 1.3.8.1, 1.3.8.7). Catalysed by acyl-CoA oxidase: ACOX3, ACOX1; butyryl-CoA dehydrogenase: ACADS; acyl-CoA dehydrogenase: ACADM; short-chain 2-methylacyl-CoA dehydrogenase: ACADSB.
Step 26: Crotonoyl-CoA <=> (S)-3-Hydroxybutanoyl-CoA. (S)-3-Hydroxybutanoyl-CoA <=> Crotonoyl-CoA + H2O (R03026, EC 4.2.1.17). Catalysed by enoyl-CoA hydratase: ECHS1; enoyl-CoA hydratase / 3-hydroxyacyl-CoA dehydrogenase / 3,2-trans-enoyl-CoA isomerase: EHHADH; enoyl-CoA hydratase / long-chain 3-hydroxyacyl-CoA dehydrogenase: 116461684, HADHA.
Step 27: (S)-3-Hydroxybutanoyl-CoA <=> Acetoacetyl-CoA. (S)-3-Hydroxybutanoyl-CoA + NAD+ <=> Acetoacetyl-CoA + NADH + H+ (R01975, EC 1.1.1.35). Catalysed by 3-hydroxyacyl-CoA dehydrogenase: HADH; enoyl-CoA hydratase / 3-hydroxyacyl-CoA dehydrogenase / 3,2-trans-enoyl-CoA isomerase: EHHADH.
Step 28: Acetoacetyl-CoA <=> Acetyl-CoA. 2 Acetyl-CoA <=> CoA + Acetoacetyl-CoA (R00238, EC 2.3.1.16, 2.3.1.9). Catalysed by acetyl-CoA C-acetyltransferase: ACAT2, ACAT1; acetyl-CoA acyltransferase 2: ACAA2; acetyl-CoA acyltransferase: HADHB; acetyl-CoA acyltransferase 1: ACAA1.

Further reactions:
* Hexadecanoic acid <=> Palmitoyl-CoA. ATP + Hexadecanoic acid + CoA <=> AMP + Palmitoyl-CoA + Diphosphate (R01280, EC 6.2.1.3). Catalysed by long-chain-fatty-acid---CoA ligase: ACSL1 (116466072), ACSL6 (116470848), ACSL5 (116483662), ACSL3 (116810239), ACSL4 (116811151); long-chain-fatty-acid---CoA ligase: ACSBG2 (116478314), ACSBG1 (116482600).
* L-Palmitoylcarnitine => Palmitoyl-CoA. Palmitoyl-CoA + L-Carnitine <=> CoA + L-Palmitoylcarnitine (R01923, EC 2.3.1.21). Catalysed by carnitine O-palmitoyltransferase 1, liver isoform: CPT1A (116469106); carnitine O-palmitoyltransferase 2: CPT2 (116457918); carnitine O-palmitoyltransferase 1, muscle isoform: CPT1B (116458992); carnitine O-palmitoyltransferase 1, brain isoform: CPT1C (116478189).
* Glutaryl-CoA => Crotonoyl-CoA. Glutaryl-CoA + FAD <=> FADH2 + Crotonoyl-CoA + CO2 (R02487, EC 1.3.8.6). Catalysed by glutaryl-CoA dehydrogenase: GCDH (116478548).
* cis,cis-3,6-Dodecadienoyl-CoA <=> trans,cis-Lauro-2,6-dienoyl-CoA (R04756, EC 5.3.3.8). Catalysed by enoyl-CoA hydratase / 3-hydroxyacyl-CoA dehydrogenase / 3,2-trans-enoyl-CoA isomerase: EHHADH; Delta3-Delta2-enoyl-CoA isomerase: ECI1 (116462506); Delta3-Delta2-enoyl-CoA isomerase: ECI2 (116460378).
* Primary alcohol <=> Aldehyde. Primary alcohol + NAD+ <=> Aldehyde + NADH + H+ (R00623, EC 1.1.1.1). Catalysed by S-(hydroxymethyl)glutathione dehydrogenase / alcohol dehydrogenase: ADH5 (116456279); alcohol dehydrogenase 1/7: ADH7 (116474877), 116484931, ADH1B (116484973), 116485043; alcohol dehydrogenase 6: ADH6 (116456091); alcohol dehydrogenase 4: ADH4 (116456129).
* Aldehyde <=> Fatty acid. Aldehyde + NAD+ + H2O <=> Fatty acid + NADH + H+ (R00631, EC 1.2.1.3). Catalysed by aldehyde dehydrogenase (NAD+): ALDH1B1 (116475108), ALDH2 (116477912), ALDH3A2 (116483121); aldehyde dehydrogenase family 9 member A1: ALDH9A1 (116473299); aldehyde dehydrogenase family 7 member A1: ALDH7A1 (116470879).
* Fatty acid => omega-Hydroxy fatty acid. Fatty acid + Oxygen + [Reduced NADPH---hemoprotein reductase] <=> omega-Hydroxy fatty acid + [Oxidized NADPH---hemoprotein reductase] + H2O (R01348, EC 1.14.14.80). Catalysed by long-chain fatty acid omega-monooxygenase: 116479627.

Modules complete in this genome:
* beta-Oxidation, acyl-CoA synthesis (M00086)
* beta-Oxidation (M00087)
